IMP biosynthesis via salvage pathway in Thermohalobacter berrensis

Class: Purine metabolism. Proteins placed by automatic annotation (unreviewed entries).

Sub-pathway: IMP from hypoxanthine
Step 1 of 1: hypoxanthine phosphoribosyltransferase (EC 2.4.2.8). Genes: BET03_11015 (A0A419T4S5), BET03_08110 (A0A419T8T3)
  GMP + diphosphate = guanine + 5-phospho-alpha-D-ribose 1-diphosphate [RHEA:25424]
  IMP + diphosphate = hypoxanthine + 5-phospho-alpha-D-ribose 1-diphosphate [RHEA:17973]
